Organism: Lepisosteus oculatus. Proteins placed by automatic annotation (unreviewed entries).

Other members. Genes: ENSLOCG00000005017.1 (W5MCD9), ENSLOCG00000010113.1 (W5MVG5)

Pathway: protein neddylation (protein modification) in Lepisosteus oculatus.
